Organism: Granulicella sibirica. Proteins placed by automatic annotation (unreviewed entries).

Sub-pathway: L-tryptophan from chorismate
Step 1 of 5: anthranilate synthase (EC 4.1.3.27). Genes: trpE (GRAN_2443, A0A4Q0T286)
  chorismate + L-glutamine = anthranilate + pyruvate + L-glutamate + H(+) [RHEA:21732]
Step 2 of 5: anthranilate phosphoribosyltransferase (EC 2.4.2.18). Genes: trpD (GRAN_3950, A0A4Q0T0E1)
  N-(5-phospho-beta-D-ribosyl)anthranilate + diphosphate = 5-phospho-alpha-D-ribose 1-diphosphate + anthranilate [RHEA:11768]
Step 3 of 5: phosphoribosylanthranilate isomerase (EC 5.3.1.24). Genes: trpF (GRAN_2001, A0A4Q0TAL6)
  N-(5-phospho-beta-D-ribosyl)anthranilate = 1-(2-carboxyphenylamino)-1-deoxy-D-ribulose 5-phosphate [RHEA:21540]
Step 4 of 5: indole-3-glycerol-phosphate synthase (EC 4.1.1.48). Genes: trpC (GRAN_2002, A0A4Q0T6Q5)
  1-(2-carboxyphenylamino)-1-deoxy-D-ribulose 5-phosphate + H(+) = (1S,2R)-1-C-(indol-3-yl)glycerol 3-phosphate + CO2 + H2O [RHEA:23476]
Step 5 of 5: tryptophan synthase (EC 4.2.1.20). Genes: trpB (GRAN_1622, A0A4Q0T5R0), trpA (GRAN_1621, A0A4Q0T9L3)
  (1S,2R)-1-C-(indol-3-yl)glycerol 3-phosphate + L-serine = D-glyceraldehyde 3-phosphate + L-tryptophan + H2O [RHEA:10532]

Pathway: L-tryptophan biosynthesis (amino-acid biosynthesis) in Granulicella sibirica.
